Organism: Coffea canephora
Source: MapMan bin assignment (PLAZA 5.0)

Genes assigned to this bin (1):
- Cc04_g00740

MapMan bin: Protein homeostasis > ubiquitin-proteasome system > 26S proteasome > 20S core particle > alpha-type components > component alpha type-5
Identifier: 19.2.5.1.1.5
Parent bin: Protein homeostasis > ubiquitin-proteasome system > 26S proteasome > 20S core particle > alpha-type components
